Organism: Ananas comosus
Source: MapMan bin assignment (PLAZA 5.0)

TFC cofactors (5):
LOC109723611, LOC109711000, LOC109707398, LOC109728951, LOC109721214

Cofactor (1):
- Aco008632

MapMan bin: Cytoskeleton organisation > actin and tubulin folding > post-CCT Tubulin folding pathway
Identifier: 20.3.3
Parent bin: Cytoskeleton organisation > actin and tubulin folding
Child terms with annotated genes: Cytoskeleton organisation > actin and tubulin folding > post-CCT Tubulin folding pathway > TFC tubulin folding cofactors (5); Cytoskeleton organisation > actin and tubulin folding > post-CCT Tubulin folding pathway > tubulin folding cofactor (ARL2) (1)
